Pathway: Selenocompound metabolism - Deinococcus puniceus
KEGG pathway dpu00450
Organism: Deinococcus puniceus (Prokaryotes > Bacteria > Deinococcota > Deinococcus)
The steps and any description are KEGG's general ones. This genome's genes are matched to them by orthology.
Class: Metabolism > Metabolism of other amino acids

[Reactions]
* Selenate => Adenylyl selenate. ATP + Selenate <=> Diphosphate + Adenylyl selenate (R04929, EC 2.7.7.4). Catalysed by sulfate adenylyltransferase: sat (SU48_09350).
* L-Selenocystathionine => Selenohomocysteine. L-Selenocystathionine + H2O <=> Selenohomocysteine + Ammonia + Pyruvate (R04941, EC 4.4.1.13). Catalysed by cysteine-S-conjugate beta-lyase: SU48_10165.
* Selenohomocysteine => L-Selenomethionine. Selenohomocysteine + 5-Methyltetrahydropteroyltri-L-glutamate <=> L-Selenomethionine + Tetrahydropteroyltri-L-glutamate (R09365, EC 2.1.1.13). Catalysed by 5-methyltetrahydrofolate--homocysteine methyltransferase: metH (SU48_09145).
* L-Selenomethionine => Selenomethionyl-tRNA(Met). ATP + L-Selenomethionine + tRNA(Met) <=> AMP + Diphosphate + Selenomethionyl-tRNA(Met) (R04773, EC 6.1.1.10). Catalysed by methionyl-tRNA synthetase: SU48_09670.
* Selenite => Hydrogen selenide. Hydrogen selenide + 3 NADP+ + 3 H2O <=> Selenite + 3 NADPH + 5 H+ (R03596, EC 1.8.1.9). Catalysed by thioredoxin reductase (NADPH): SU48_10520.
* Methylselenic acid => Methaneselenol. 2 NADPH + 2 H+ + Methylselenic acid <=> 2 NADP+ + 2 H2O + Methaneselenol (R09372, EC 1.8.1.9). Catalysed by thioredoxin reductase (NADPH): SU48_10520.
